A KEGG organism pathway
Organism: Acidianus hospitalis (Prokaryotes > Archaea > Thermoproteota > Acidianus)
The steps and any description are KEGG's general ones. This genome's genes are matched to them by orthology.

[Reaction sequence 1]
Step 1: L-2-Aminoadipate => LysW-gamma-L-alpha-aminoadipate. L-2-Aminoadipate + alpha-Aminoadipate carrier protein LysW + ATP <=> LysW-gamma-L-alpha-aminoadipate + ADP + Orthophosphate (R09775, EC 6.3.2.43). Catalysed by [lysine-biosynthesis-protein LysW]---L-2-aminoadipate ligase: Ahos_0887.
Step 2: LysW-gamma-L-alpha-aminoadipate => LysW-gamma-L-alpha-aminoadipyl 6-phosphate. LysW-gamma-L-alpha-aminoadipate + ATP <=> LysW-gamma-L-alpha-aminoadipyl 6-phosphate + ADP (R09776, EC 2.7.2.17). Catalysed by [amino group carrier protein]-L-2-aminoadipate/L-glutamate 6-kinase: Ahos_0884.
Step 3: LysW-gamma-L-alpha-aminoadipyl 6-phosphate => LysW-gamma-L-alpha-aminoadipate 6-semialdehyde. LysW-gamma-L-alpha-aminoadipyl 6-phosphate + NADPH + H+ <=> LysW-gamma-L-alpha-aminoadipate 6-semialdehyde + NADP+ + Orthophosphate (R09777, EC 1.2.1.103). Catalysed by [amino group carrier protein]-6-phospho-L-2-aminoadipate/5-phospho-L-glutamate reductase: Ahos_0883.
Step 4: LysW-gamma-L-alpha-aminoadipate 6-semialdehyde => LysW-gamma-L-lysine. LysW-gamma-L-alpha-aminoadipate 6-semialdehyde + L-Glutamate <=> LysW-gamma-L-lysine + 2-Oxoglutarate (R09778, EC 2.6.1.118). Catalysed by [amino-group carrier protein]-gamma-(L-lysyl/L-ornithyl)-L-glutamate aminotransferase: Ahos_0888.
Step 5: LysW-gamma-L-lysine => L-Lysine. LysW-gamma-L-lysine + H2O <=> L-Lysine + alpha-Aminoadipate carrier protein LysW (R09779, EC 3.5.1.130). Catalysed by [amino group carrier protein]-lysine/ornithine hydrolase: Ahos_0889.

[Further reactions]
2-Oxoadipate <=> L-2-Aminoadipate. L-2-Aminoadipate + 2-Oxoglutarate <=> 2-Oxoadipate + L-Glutamate (R01939, EC 2.6.1.39). Catalysed by 2-aminoadipate transaminase: Ahos_0582.
L-Aspartate => 4-Phospho-L-aspartate. ATP + L-Aspartate <=> ADP + 4-Phospho-L-aspartate (R00480, EC 2.7.2.4). Catalysed by aspartate kinase: Ahos_1363.
4-Phospho-L-aspartate => L-Aspartate 4-semialdehyde. L-Aspartate 4-semialdehyde + Orthophosphate + NADP+ <=> 4-Phospho-L-aspartate + NADPH + H+ (R02291, EC 1.2.1.11). Catalysed by aspartate-semialdehyde dehydrogenase: Ahos_1364.
L-Aspartate 4-semialdehyde => (2S,4S)-4-Hydroxy-2,3,4,5-tetrahydrodipicolinate. L-Aspartate 4-semialdehyde + Pyruvate <=> (2S,4S)-4-Hydroxy-2,3,4,5-tetrahydrodipicolinate + H2O (R10147, EC 4.3.3.7). Catalysed by 4-hydroxy-tetrahydrodipicolinate synthase: Ahos_0505.
N-Succinyl-LL-2,6-diaminoheptanedioate => LL-2,6-Diaminoheptanedioate. N-Succinyl-LL-2,6-diaminoheptanedioate + H2O <=> Succinate + LL-2,6-Diaminoheptanedioate (R02734, EC 3.5.1.18). Catalysed by succinyl-diaminopimelate desuccinylase: Ahos_0166, Ahos_0196.
L-Homoserine <=> L-Aspartate 4-semialdehyde. L-Homoserine + NAD+ <=> L-Aspartate 4-semialdehyde + NADH + H+ (R01773, EC 1.1.1.3). Catalysed by homoserine dehydrogenase: Ahos_1092.
L-Homoserine <=> L-Aspartate 4-semialdehyde. L-Homoserine + NADP+ <=> L-Aspartate 4-semialdehyde + NADPH + H+ (R01775, EC 1.1.1.3). Catalysed by homoserine dehydrogenase: Ahos_1092.

[Other genes on the map]
Ahos_0886: lysine biosynthesis protein LysW [K05826]

This pathway is Lysine biosynthesis - Acidianus hospitalis.
KEGG pathway aho00300
Class: Metabolism > Amino acid metabolism

[Modules complete in this genome]
Lysine biosynthesis, mediated by LysW, 2-aminoadipate => lysine (M00031)
